Organism: Orlajensenia leifsoniae. Proteins placed by automatic annotation (unreviewed entries).

Sub-pathway: (R)-pantoate from 3-methyl-2-oxobutanoate
Step 1 of 2: 3-methyl-2-oxobutanoate hydroxymethyltransferase (EC 2.1.2.11). Genes: panB (E4M00_06740, A0A4Y9R515)
  (6R)-5,10-methylene-5,6,7,8-tetrahydrofolate + 3-methyl-2-oxobutanoate + H2O = 2-dehydropantoate + (6S)-5,6,7,8-tetrahydrofolate [RHEA:11824]
Step 2 of 2: 2-dehydropantoate 2-reductase (EC 1.1.1.169). Genes: E4M00_13490 (A0A4Y9QWM1)
  (R)-pantoate + NADP(+) = 2-dehydropantoate + NADPH + H(+) [RHEA:16233]

Sub-pathway: (R)-pantothenate from (R)-pantoate and beta-alanine
Step 1 of 1: pantoate--beta-alanine ligase (AMP-forming) (EC 6.3.2.1). Genes: panC (E4M00_03230, A0A4Y9R7B1)
  (R)-pantoate + beta-alanine + ATP = (R)-pantothenate + AMP + diphosphate + H(+) [RHEA:10912]

Pathway: (R)-pantothenate biosynthesis (cofactor biosynthesis) in Orlajensenia leifsoniae.
